Pentose phosphate pathway in Propioniciclava flava

Class: Carbohydrate degradation. Proteins placed by automatic annotation (unreviewed entries).

Sub-pathway: D-glyceraldehyde 3-phosphate and beta-D-fructose 6-phosphate from D-ribose 5-phosphate and D-xylulose 5-phosphate (non-oxidative stage)
Step 2 of 3: transaldolase (EC 2.2.1.2). Genes: tal (C1706_07675, A0A4Q2EIG8)
  D-sedoheptulose 7-phosphate + D-glyceraldehyde 3-phosphate = D-erythrose 4-phosphate + beta-D-fructose 6-phosphate [RHEA:17053]

Sub-pathway: D-ribulose 5-phosphate from D-glucose 6-phosphate (oxidative stage)
Step 1 of 3: glucose-6-phosphate dehydrogenase (NADP(+)) (EC 1.1.1.49); glucose-6-phosphate dehydrogenase [NAD(P)(+)] (EC 1.1.1.363). Genes: zwf (C1706_07670, A0A4Q2EGD8)
  D-glucose 6-phosphate + NADP(+) = 6-phospho-D-glucono-1,5-lactone + NADPH + H(+) [RHEA:15841]
Step 2 of 3: 6-phosphogluconolactonase (EC 3.1.1.31). Genes: pgl (C1706_07660, A0A4Q2EGK2)
  6-phospho-D-glucono-1,5-lactone + H2O = 6-phospho-D-gluconate + H(+) [RHEA:12556]
Step 3 of 3: phosphogluconate dehydrogenase (NADP(+)-dependent, decarboxylating) (EC 1.1.1.44). Genes: C1706_09335 (A0A4Q2EFK6)
  6-phospho-D-gluconate + NADP(+) = D-ribulose 5-phosphate + CO2 + NADPH [RHEA:10116]
